Organism: Brachypodium distachyon

Inferred computationally, by protein orthology, from the curated rice pathway; names of forms and residue numbers follow that pathway's proteins.

Steps (the source gives no order):

Step 1. NADPH + L-Lys + alpha-ketoglutarate-----> SACN + H2O + NADP+
Inputs: 2OG [mitochondrial matrix] + L-Lys [mitochondrial matrix] + NADPH [mitochondrial matrix]
Outputs: H2O + NADP+ [mitochondrial matrix] + SACN [mitochondrial matrix]
Catalyst: LOC100824912 [mitochondrion], saccharopine dehydrogenase (NADP+, L-lysine-forming) activity (EC 1.5.1.8)
Where:
  2OG = 2-oxoglutarate(2-)
  L-Lys = L-lysinium(1+)
  SACN = L-saccharopinate(1-)

Step 2. Saccharopine ---> 2-aminoadipate-6-semialdehyde
Inputs: H2O + SACN [plastid] + NAD+ [plastid stroma]
Outputs: 2-aminoadipate-6-semialdehyde [plastid] + L-Glu [plastid stroma] + NADH [plastid stroma]
Catalyst: LOC100834860 [plastid], saccharopine dehydrogenase (NAD+, L-glutamate-forming) activity (EC 1.5.1.9)
Where:
  2-aminoadipate-6-semialdehyde = allysine
  L-Glu = L-glutamate(1-)

Step 3. 2-aminoadipate-6-semialdehyde + NAD + H2O ---> alpha-aminoadipate + NADH
Inputs: H2O + 2-aminoadipate-6-semialdehyde [mitochondrial matrix] + NAD+ [mitochondrial matrix]
Outputs: alpha-aminoadipate [mitochondrial matrix] + NADH [mitochondrial matrix]
Catalyst: LOC100831288 [mitochondrial matrix], L-aminoadipate-semialdehyde dehydrogenase [NAD(P)+] activity (EC 1.2.1.31)
Where:
  alpha-aminoadipate = 2-aminoadipic acid

Step 4. 2-ketoadipate + lipoamide ---> S-glutaryldihydroliopamide + CO2
Inputs: 2-OA + LIPAM
Outputs: S-glutaryldihydrolipoamide + CO2
Takes place in: mitochondrial matrix
Catalyst: Homologues of 2-oxoglutarate dehydrogenase E1 component, oxoglutarate dehydrogenase (succinyl-transferring) activity (EC 1.2.4.2)
Where:
  2-OA = 2-oxoadipate(2-)
  LIPAM = lipoamide
  S-glutaryldihydrolipoamide = S(8)-glutaryldihydrolipoamide
  Homologues of 2-oxoglutarate dehydrogenase E1 component = any of LOC100838957, LOC100839262

Members (5): LOC100824912, LOC100831288, LOC100834860, LOC100838957, LOC100839262

Pathway: Lysine degradation II
Plant Reactome R-BDI-1119365

Part of: Amino acid catabolism